A KEGG organism pathway
Organism: Jatropha curcas (Barbados nut) (Eukaryotes > Plants > Eudicots > Spurge family)
Derived from the reference map by orthology, which does not show that the pathway is active here.

[Reactions]
  Plastoquinone + H2O => Plastoquinol + Oxygen. 2 H2O + 2 Plastoquinone + 4 hn <=> Oxygen + 2 Plastoquinol (R09503, EC 1.10.3.9). Catalysed by photosystem II P680 reaction center D1 protein: psbA (7564824), 119369519, 119369563; photosystem II P680 reaction center D2 protein: psbD (7564848).
  Reduced plastocyanin + Oxidized ferredoxin => Oxidized plastocyanin + Reduced ferredoxin. Reduced plastocyanin + Oxidized ferredoxin + hn <=> Oxidized plastocyanin + Reduced ferredoxin (R09542, EC 1.97.1.12). Catalysed by photosystem I P700 chlorophyll a apoprotein A1: psaA (7564856); photosystem I P700 chlorophyll a apoprotein A2: psaB (7564855); photosystem I iron-sulfur center: psaC (7564798).

[Other genes on the map]
  psbB (7564760): photosystem II 47 kDa protein [K02704]
  psbC (7564849): photosystem II 44 kDa protein [K02705]
  psbE (7564879): photosystem II protein V [K02707]
  psbF (7564878): photosystem II protein VI [K02708]
  psbH (7564763): photosystem II protein H [K02709]
  psbI (7564829): photosystem II protein I [K02710]
  psbJ (7564876): psbJ [K02711]
  psbK (7564828): photosystem II protein K [K02712]
  psbL (7564877): photosystem II protein L [K02713]
  psbM (7564843): photosystem II protein M [K02714]
  105639620: oxygen-evolving enhancer protein 1, chloroplastic [K02716]
  105635710: oxygen-evolving enhancer protein 2, chloroplastic [K02717]
  PPL1 (105634660): psbP-like protein 1, chloroplastic [K02717]
  PNSL2 (105630465): photosynthetic NDH subunit of lumenal location 2, chloroplastic [K08901]
  PNSL3 (105632870): photosynthetic NDH subunit of lumenal location 3, chloroplastic [K08901]
  105650458: oxygen-evolving enhancer protein 3, chloroplastic [K08901]
  PSBR (105628868): photosystem II 10 kDa polypeptide, chloroplastic [K03541]
  NPQ4 (105638940): photosystem II 22 kDa protein, chloroplastic [K03542]
  psbT (7564761): photosystem II protein T [K02718]
  105647700: photosystem II reaction center W protein, chloroplastic [K02721]
  PSBW (105649892): photosystem II reaction center W protein, chloroplastic [K02721]
  PSBY (105644722): photosystem II core complex proteins psbY, chloroplastic [K02723]
  psbZ (7564851): psbZ [K02724]
  PSB27 (105647263): photosystem II repair protein PSB27-H1, chloroplastic [K08902]
  PSB28 (105644469): photosystem II reaction center PSB28 protein, chloroplastic [K08903]
  PSAD-1 (105649985): photosystem I reaction center subunit II, chloroplastic [K02692]
  105644443: photosystem I reaction center subunit IV A, chloroplastic [K02693]
  PSAF (105637936): photosystem I reaction center subunit III, chloroplastic [K02694]
  PSAG (105635683): photosystem I reaction center subunit V, chloroplastic [K08905]
  PSAH2 (105635005): photosystem I reaction center subunit VI-2, chloroplastic [K02695]
  psaI (7564872): psaI [K02696]
  psaJ (7564754): photosystem I subunit IX [K02697]
  PSAK (105636881): photosystem I reaction center subunit psaK, chloroplastic [K02698]
  PSAL (105643922): photosystem I reaction center subunit XI, chloroplastic [K02699]
  PSAN (105629565): photosystem I reaction center subunit N, chloroplastic [K02701]
  105647070: photosystem I subunit O [K14332]
  petA (7564875): cytochrome f [K02634]
  petB (7564764): cytochrome b6 [K02635]
  petD (7564765): cytochrome b6/f complex subunit IV [K02637]
  petG (7564881): cytochrome b6/f complex subunit V [K02640]
  petN (7564842): cytochrome b6/f complex subunit VIII [K03689]
  105635285: plastocyanin [K02638]
  105628881: ferredoxin, root R-B1-like [K02639]
  FDC1 (105631988): ferredoxin C 1, chloroplastic [K02639]
  FD1 (105633326): ferredoxin-A [K02639]
  FDC2 (105641049): ferredoxin C 2, chloroplastic isoform X1 [K02639]
  105643947: ferredoxin, root R-B2 [K02639]
  FNR2 (105635331): ferredoxin--NADP reductase, leaf isozyme, chloroplastic [K02641; EC 1.18.1.2]
  RFNR2 (105636853): ferredoxin--NADP reductase, root-type isozyme, chloroplastic isoform X1 [K02641; EC 1.18.1.2]
  105629056: ferredoxin--NADP reductase, leaf isozyme, chloroplastic [K02641; EC 1.18.1.2]
  CYTC6A (105635550): cytochrome c6, chloroplastic isoform X1 [K08906]
  atpE (7564868): atpE [K02114]
  atpB (7564869): ATP synthase CF1 beta subunit [K02112; EC 7.1.2.2, 7.2.2.1]
  ATPC1 (105649332): ATP synthase gamma chain, chloroplastic [K02115]
  atpA (7564833): ATP synthase CF1 alpha subunit [K02111; EC 7.1.2.2, 7.2.2.1]
  119369521: ATP synthase subunit alpha, chloroplastic-like [K02111; EC 7.1.2.2, 7.2.2.1]
  119369561: LOW QUALITY PROTEIN: ATP synthase subunit alpha, chloroplastic-like [K02111; EC 7.1.2.2, 7.2.2.1]
  ATPD (105648032): ATP synthase subunit delta, chloroplastic [K02113]
  105642805: ATP synthase delta chain, chloroplastic [K02113]
  atpF (7564834): ATP synthase CF0 B subunit [K02109]
  PDE334 (105637625): ATP synthase subunit b', chloroplastic [K02109]
  atpH (7564835): ATP synthase CF0 C subunit [K02110]
  atpI (7564836): ATP synthase CF0 A subunit [K02108]
  119369646: ATP synthase subunit a, chloroplastic [K02108]

Name of this pathway: Photosynthesis - Jatropha curcas (Barbados nut)
KEGG pathway jcu00195
Class: Metabolism > Energy metabolism

[Modules complete in this genome]
  F-type ATPase, prokaryotes and chloroplasts (M00157)
  Photosystem II (M00161)
  Photosystem I (M00163)
